Organism: Cellulomonas shaoxiangyii. Proteins placed by automatic annotation (unreviewed entries).

Sub-pathway: IMP from 5-formamido-1-(5-phospho-D-ribosyl)imidazole-4-carboxamide
Step 1 of 1: IMP cyclohydrolase (EC 3.5.4.10); phosphoribosylaminoimidazolecarboxamide formyltransferase (EC 2.1.2.3). Genes: purH (E5225_04910, A0A4P7SKC9)
  IMP + H2O = 5-formamido-1-(5-phospho-D-ribosyl)imidazole-4-carboxamide [RHEA:18445]
  (6R)-10-formyltetrahydrofolate + 5-amino-1-(5-phospho-beta-D-ribosyl)imidazole-4-carboxamide = 5-formamido-1-(5-phospho-D-ribosyl)imidazole-4-carboxamide + (6S)-5,6,7,8-tetrahydrofolate [RHEA:22192]

Sub-pathway: N(1)-(5-phospho-D-ribosyl)glycinamide from 5-phospho-alpha-D-ribose 1-diphosphate
Step 1 of 2: amidophosphoribosyltransferase (EC 2.4.2.14). Genes: purF (E5225_02865, A0A4P7SFH2)
  5-phospho-beta-D-ribosylamine + L-glutamate + diphosphate = 5-phospho-alpha-D-ribose 1-diphosphate + L-glutamine + H2O [RHEA:14905]
Step 2 of 2: phosphoribosylamine--glycine ligase (EC 6.3.4.13). Genes: purD (E5225_02635, A0A4P7SF54)
  5-phospho-beta-D-ribosylamine + glycine + ATP = N(1)-(5-phospho-beta-D-ribosyl)glycinamide + ADP + phosphate + H(+) [RHEA:17453]

Sub-pathway: N(2)-formyl-N(1)-(5-phospho-D-ribosyl)glycinamide from N(1)-(5-phospho-D-ribosyl)glycinamide (10-formyl THF route)
Step 1 of 1: phosphoribosylglycinamide formyltransferase 1 (EC 2.1.2.2). Genes: purN (E5225_04900, A0A4P7SQB2)
  N(1)-(5-phospho-beta-D-ribosyl)glycinamide + (6R)-10-formyltetrahydrofolate = N(2)-formyl-N(1)-(5-phospho-beta-D-ribosyl)glycinamide + (6S)-5,6,7,8-tetrahydrofolate + H(+) [RHEA:15053]

Sub-pathway: 5-amino-1-(5-phospho-D-ribosyl)imidazole from N(2)-formyl-N(1)-(5-phospho-D-ribosyl)glycinamide
Step 1 of 2: phosphoribosylformylglycinamidine synthase (EC 6.3.5.3). Genes: purS (E5225_02670, A0A4P7SG84), purL (E5225_02830, A0A4P7SIX6)
  N(2)-formyl-N(1)-(5-phospho-beta-D-ribosyl)glycinamide + L-glutamine + ATP + H2O = 2-formamido-N(1)-(5-O-phospho-beta-D-ribosyl)acetamidine + L-glutamate + ADP + phosphate + H(+) [RHEA:17129]
Step 1 of 2: phosphoribosylformylglycinamidine synthase (EC 6.3.5.3); glutaminase (EC 3.5.1.2). Genes: purQ (E5225_02675, A0A4P7SEQ1)
  N(2)-formyl-N(1)-(5-phospho-beta-D-ribosyl)glycinamide + L-glutamine + ATP + H2O = 2-formamido-N(1)-(5-O-phospho-beta-D-ribosyl)acetamidine + L-glutamate + ADP + phosphate + H(+) [RHEA:17129]
  L-glutamine + H2O = L-glutamate + NH4(+) [RHEA:15889]
Step 2 of 2: phosphoribosylformylglycinamidine cyclo-ligase (EC 6.3.3.1). Genes: purM (E5225_02870, A0A4P7SME0)
  2-formamido-N(1)-(5-O-phospho-beta-D-ribosyl)acetamidine + ATP = 5-amino-1-(5-phospho-beta-D-ribosyl)imidazole + ADP + phosphate + H(+) [RHEA:23032]

Sub-pathway: 5-amino-1-(5-phospho-D-ribosyl)imidazole-4-carboxylate from 5-amino-1-(5-phospho-D-ribosyl)imidazole (N5-CAIR route)
Step 1 of 2: 5-(carboxyamino)imidazole ribonucleotide synthase (EC 6.3.4.18). Genes: purK (E5225_05695, A0A4P7SGK9)
  5-amino-1-(5-phospho-beta-D-ribosyl)imidazole + hydrogencarbonate + ATP = 5-carboxyamino-1-(5-phospho-D-ribosyl)imidazole + ADP + phosphate + 2 H(+) [RHEA:19317]
Step 2 of 2: 5-(carboxyamino)imidazole ribonucleotide mutase (EC 5.4.99.18). Genes: purE (E5225_05700, A0A4P7SKQ2)
  5-carboxyamino-1-(5-phospho-D-ribosyl)imidazole + H(+) = 5-amino-1-(5-phospho-D-ribosyl)imidazole-4-carboxylate [RHEA:13193]

Sub-pathway: 5-amino-1-(5-phospho-D-ribosyl)imidazole-4-carboxamide from 5-amino-1-(5-phospho-D-ribosyl)imidazole-4-carboxylate
Step 1 of 2: phosphoribosylaminoimidazolesuccinocarboxamide synthase (EC 6.3.2.6). Genes: purC (E5225_02650, A0A4V1CME0)
  5-amino-1-(5-phospho-D-ribosyl)imidazole-4-carboxylate + L-aspartate + ATP = (2S)-2-[5-amino-1-(5-phospho-beta-D-ribosyl)imidazole-4-carboxamido]succinate + ADP + phosphate + 2 H(+) [RHEA:22628]

Sub-pathway: formate from 10-formyl-5,6,7,8-tetrahydrofolate
Step 1 of 1: formyltetrahydrofolate deformylase (EC 3.5.1.10). Genes: purU (E5225_05015, A0A4P7SKE9)
  (6R)-10-formyltetrahydrofolate + H2O = (6S)-5,6,7,8-tetrahydrofolate + formate + H(+) [RHEA:19833]

Pathway: IMP biosynthesis via de novo pathway (purine metabolism) in Cellulomonas shaoxiangyii.
